Regulon: Kalax.0363s0041 targets (part 2 of 2)
Species: Kalanchoe marnieriana
Database: PlantRegMap
Method: promoter scan with the factor's binding motif, no further support

Genes with the motif in their promoter, continued:
Kalax.1867s0001, Kalax.0078s0061, Kalax.0124s0057, Kalax.0604s0003, Kalax.0506s0008, Kalax.0012s0067, Kalax.0314s0006, Kalax.0641s0004, Kalax.0022s0195, Kalax.0009s0291, Kalax.0772s0003, Kalax.0159s0002, Kalax.0009s0109, Kalax.0363s0040, Kalax.0149s0020, Kalax.0454s0021, Kalax.0062s0098, Kalax.0142s0011, Kalax.0181s0014, Kalax.0352s0012, Kalax.0205s0032, Kalax.0310s0063, Kalax.0641s0015, Kalax.0140s0045, Kalax.0136s0082,
Kalax.0056s0109, Kalax.0366s0020, Kalax.0022s0072, Kalax.0047s0064, Kalax.1040s0010, Kalax.0380s0019, Kalax.1308s0001, Kalax.0133s0012, Kalax.0007s0075, Kalax.0330s0038, Kalax.0536s0021, Kalax.0548s0011, Kalax.0740s0007, Kalax.0161s0060, Kalax.0555s0028, Kalax.0013s0093, Kalax.0794s0003, Kalax.0093s0055, Kalax.0833s0002, Kalax.0646s0028, Kalax.0790s0006, Kalax.0019s0070, Kalax.0201s0064, Kalax.0260s0008, Kalax.0078s0040,
Kalax.0406s0020, Kalax.0029s0008, Kalax.0420s0015, Kalax.0042s0126, Kalax.0304s0014, Kalax.0911s0018, Kalax.0002s0329, Kalax.1130s0006, Kalax.0036s0065, Kalax.0326s0036, Kalax.0223s0016, Kalax.0008s0146, Kalax.0297s0030, Kalax.0029s0098, Kalax.1182s0014, Kalax.0020s0168, Kalax.0747s0007, Kalax.0224s0010, Kalax.0099s0041, Kalax.0139s0018, Kalax.0577s0023, Kalax.0288s0009, Kalax.0311s0019, Kalax.0049s0133, Kalax.0128s0079,
Kalax.0074s0072, Kalax.0344s0009, Kalax.0004s0332, Kalax.0287s0043, Kalax.0330s0040, Kalax.0132s0011, Kalax.0362s0007, Kalax.0842s0011, Kalax.0373s0007, Kalax.2832s0001, Kalax.0607s0009, Kalax.0405s0010, Kalax.0001s0180, Kalax.0095s0015, Kalax.1584s0001, Kalax.0360s0052, Kalax.0322s0007, Kalax.1095s0004, Kalax.0152s0089, Kalax.0045s0023, Kalax.1718s0001, Kalax.0095s0075, Kalax.0117s0014, Kalax.0029s0030, Kalax.0003s0267,
Kalax.0016s0080, Kalax.0002s0062, Kalax.0107s0086, Kalax.0123s0051, Kalax.0349s0006, Kalax.0109s0005, Kalax.0038s0159, Kalax.0423s0009, Kalax.0090s0004, Kalax.1683s0001, Kalax.0256s0052, Kalax.0641s0003, Kalax.0417s0036, Kalax.0902s0003, Kalax.1658s0001, Kalax.0039s0086, Kalax.0021s0130, Kalax.0773s0010, Kalax.0065s0012, Kalax.0540s0005, Kalax.0704s0027, Kalax.0259s0001, Kalax.0880s0008, Kalax.0387s0002, Kalax.0516s0024,
Kalax.0183s0062, Kalax.0001s0141, Kalax.0708s0010, Kalax.0009s0241, Kalax.0279s0001, Kalax.0013s0163, Kalax.0756s0002, Kalax.0054s0006, Kalax.0481s0006, Kalax.0509s0031, Kalax.0470s0016, Kalax.0302s0039, Kalax.0024s0054, Kalax.0493s0002, Kalax.0402s0023, Kalax.0268s0030, Kalax.0017s0080, Kalax.0152s0081, Kalax.1709s0001, Kalax.0666s0001, Kalax.0190s0015, Kalax.0052s0038, Kalax.0485s0005, Kalax.0474s0027, Kalax.0887s0016,
Kalax.0540s0010, Kalax.1014s0008, Kalax.0509s0007, Kalax.0065s0058, Kalax.0253s0059, Kalax.0086s0038, Kalax.0117s0071, Kalax.0578s0008, Kalax.0031s0138, Kalax.0874s0009, Kalax.0292s0024, Kalax.0437s0014, Kalax.0166s0015, Kalax.0202s0011, Kalax.0550s0017, Kalax.0127s0041, Kalax.0091s0063, Kalax.0226s0057, Kalax.0258s0003, Kalax.1019s0008, Kalax.0128s0046, Kalax.0546s0004, Kalax.0755s0006, Kalax.0044s0082, Kalax.0442s0038,
Kalax.0155s0055, Kalax.0359s0011, Kalax.1354s0002, Kalax.0099s0006, Kalax.0372s0021, Kalax.0082s0057, Kalax.0477s0003, Kalax.0753s0007, Kalax.0143s0062, Kalax.0451s0060, Kalax.0245s0011, Kalax.1771s0001, Kalax.0033s0114, Kalax.0025s0062, Kalax.0697s0013, Kalax.0972s0007, Kalax.0010s0239, Kalax.0072s0033, Kalax.0534s0017, Kalax.0156s0015, Kalax.0046s0093, Kalax.0117s0013, Kalax.0511s0014, Kalax.0005s0166, Kalax.0024s0104,
Kalax.1575s0005, Kalax.0354s0028, Kalax.0964s0004, Kalax.0022s0095, Kalax.0026s0090, Kalax.0036s0037, Kalax.0458s0012, Kalax.0065s0065, Kalax.0104s0082, Kalax.0554s0018, Kalax.0845s0006, Kalax.0606s0008, Kalax.0329s0023, Kalax.0530s0008, Kalax.0509s0011, Kalax.0943s0009, Kalax.0038s0142, Kalax.0229s0051, Kalax.0022s0034, Kalax.0289s0049, Kalax.0019s0088, Kalax.0729s0017, Kalax.0056s0070, Kalax.1190s0002, Kalax.0204s0054,
Kalax.0609s0005, Kalax.0107s0026, Kalax.0633s0004, Kalax.0199s0032, Kalax.0039s0133, Kalax.0182s0049, Kalax.0267s0056, Kalax.0548s0013, Kalax.0177s0021, Kalax.0072s0011, Kalax.0779s0007, Kalax.0030s0117, Kalax.0171s0019, Kalax.0865s0016, Kalax.0453s0019, Kalax.0500s0015, Kalax.0258s0019, Kalax.1007s0001, Kalax.0144s0034, Kalax.0865s0017, Kalax.0001s0128, Kalax.0306s0019, Kalax.0020s0173, Kalax.0712s0006, Kalax.0197s0009,
Kalax.0011s0042, Kalax.0009s0127, Kalax.0196s0093, Kalax.0109s0093, Kalax.0090s0057, Kalax.1000s0004, Kalax.1359s0002, Kalax.0136s0073, Kalax.0719s0002, Kalax.0043s0078, Kalax.1011s0014, Kalax.0730s0004, Kalax.0102s0055, Kalax.0414s0002, Kalax.0057s0084, Kalax.0421s0036, Kalax.0119s0002, Kalax.1544s0001, Kalax.0304s0034, Kalax.2693s0001, Kalax.0792s0008, Kalax.0444s0020, Kalax.0278s0005, Kalax.0457s0032, Kalax.0092s0095,
Kalax.0293s0012, Kalax.0735s0019, Kalax.0825s0010, Kalax.0320s0001, Kalax.0047s0086, Kalax.0126s0029, Kalax.0032s0117, Kalax.0667s0001, Kalax.0497s0003, Kalax.1256s0005, Kalax.0240s0033, Kalax.0036s0062, Kalax.0409s0036, Kalax.0189s0025, Kalax.0902s0001, Kalax.0246s0021, Kalax.0010s0026, Kalax.0956s0004, Kalax.0052s0081, Kalax.0015s0031, Kalax.0133s0046, Kalax.0199s0038, Kalax.0124s0041, Kalax.0426s0002, Kalax.0045s0021,
Kalax.0865s0003, Kalax.0001s0267, Kalax.0015s0024, Kalax.0266s0035, Kalax.0012s0096, Kalax.0016s0088, Kalax.0590s0014, Kalax.0082s0091, Kalax.0754s0013, Kalax.0017s0127, Kalax.0339s0020, Kalax.1117s0009, Kalax.0112s0055, Kalax.0138s0005, Kalax.0356s0023, Kalax.0041s0054, Kalax.0231s0027, Kalax.0357s0019, Kalax.0398s0010, Kalax.0159s0037, Kalax.0005s0028, Kalax.0162s0095, Kalax.0242s0015, Kalax.0067s0072, Kalax.0365s0026,
Kalax.0054s0018, Kalax.0005s0312, Kalax.0058s0105, Kalax.0888s0005, Kalax.1135s0004, Kalax.0077s0083, Kalax.0884s0006, Kalax.0062s0050, Kalax.1723s0002, Kalax.0103s0088, Kalax.0415s0032, Kalax.0659s0018, Kalax.0037s0054, Kalax.0217s0018, Kalax.0316s0004, Kalax.0412s0020, Kalax.0021s0002, Kalax.0292s0001, Kalax.0857s0014, Kalax.0131s0017, Kalax.0484s0005, Kalax.0375s0024, Kalax.0075s0033, Kalax.0669s0015, Kalax.1758s0001,
Kalax.0794s0001, Kalax.0434s0009, Kalax.0127s0073, Kalax.0908s0011, Kalax.0030s0108, Kalax.0217s0010, Kalax.0001s0248, Kalax.0042s0157, Kalax.0704s0019, Kalax.0190s0008, Kalax.0026s0189, Kalax.0744s0013, Kalax.0310s0052, Kalax.0102s0050, Kalax.0027s0139, Kalax.1675s0001, Kalax.0200s0008, Kalax.0172s0015, Kalax.0085s0025, Kalax.1075s0009, Kalax.0156s0075, Kalax.0273s0024, Kalax.0300s0028, Kalax.0164s0084, Kalax.0106s0036,
Kalax.0515s0021, Kalax.0288s0008, Kalax.1114s0007, Kalax.0377s0044, Kalax.0006s0218, Kalax.1201s0004, Kalax.0689s0013, Kalax.0025s0078, Kalax.1347s0003, Kalax.1506s0001, Kalax.0001s0125, Kalax.0091s0062, Kalax.0810s0022, Kalax.0175s0011, Kalax.0835s0005, Kalax.0369s0033, Kalax.0485s0031, Kalax.0005s0102, Kalax.0407s0040, Kalax.0910s0002, Kalax.0215s0017, Kalax.0192s0006, Kalax.0172s0001, Kalax.0351s0037, Kalax.0092s0055,
Kalax.0804s0013, Kalax.1183s0006, Kalax.0119s0014, Kalax.0230s0005, Kalax.0374s0025, Kalax.0003s0285, Kalax.1454s0005, Kalax.0373s0042, Kalax.0023s0075, Kalax.0226s0010, Kalax.0333s0007, Kalax.0040s0040, Kalax.0164s0101, Kalax.0345s0010, Kalax.1007s0008, Kalax.0292s0018, Kalax.1829s0001, Kalax.0166s0030, Kalax.0525s0001, Kalax.1127s0007, Kalax.0002s0042, Kalax.0013s0060, Kalax.0488s0006, Kalax.0132s0001, Kalax.0052s0115,
Kalax.0174s0025, Kalax.1107s0005, Kalax.0493s0034, Kalax.0014s0128, Kalax.0396s0038, Kalax.0108s0044, Kalax.0152s0094, Kalax.0186s0048, Kalax.0037s0032, Kalax.0090s0013, Kalax.0048s0013, Kalax.0002s0238, Kalax.0818s0012, Kalax.0217s0035, Kalax.0701s0016, Kalax.0044s0132, Kalax.0277s0063, Kalax.0439s0049, Kalax.0018s0046, Kalax.0972s0005, Kalax.0897s0009, Kalax.0005s0245, Kalax.0483s0010, Kalax.0387s0042, Kalax.0493s0039,
Kalax.0017s0139, Kalax.1082s0010, Kalax.0020s0026, Kalax.0170s0065, Kalax.0091s0090, Kalax.0241s0050, Kalax.0233s0026, Kalax.0038s0102, Kalax.0041s0043, Kalax.0335s0040, Kalax.0038s0090, Kalax.0120s0061, Kalax.0471s0004, Kalax.0103s0037, Kalax.0373s0031, Kalax.0228s0003, Kalax.0429s0025, Kalax.0557s0014, Kalax.0836s0007, Kalax.0167s0036, Kalax.0028s0161, Kalax.0192s0003, Kalax.0965s0001, Kalax.0297s0012, Kalax.0035s0114,
Kalax.0777s0010, Kalax.0686s0004, Kalax.0805s0010, Kalax.0092s0070, Kalax.0691s0008, Kalax.0477s0011, Kalax.0779s0009, Kalax.0091s0100, Kalax.0124s0020, Kalax.0133s0031, Kalax.0073s0001, Kalax.1734s0002, Kalax.0065s0109, Kalax.0266s0016, Kalax.0546s0008, Kalax.0220s0044, Kalax.0131s0027, Kalax.0268s0052, Kalax.0414s0034, Kalax.0945s0014, Kalax.1188s0006, Kalax.0288s0017, Kalax.0957s0003, Kalax.1043s0001, Kalax.0091s0044,
Kalax.0821s0002, Kalax.0097s0015, Kalax.0492s0025, Kalax.0754s0001, Kalax.0482s0011, Kalax.0327s0041, Kalax.0091s0037, Kalax.0328s0048, Kalax.0104s0009, Kalax.1389s0004, Kalax.0018s0153, Kalax.0097s0035, Kalax.0044s0061, Kalax.0090s0005, Kalax.0020s0006, Kalax.0017s0160, Kalax.0069s0058, Kalax.0029s0032, Kalax.0047s0015, Kalax.0785s0020, Kalax.0189s0024, Kalax.0008s0049, Kalax.1040s0011, Kalax.0012s0223, Kalax.0032s0043,
Kalax.0015s0064, Kalax.0051s0017, Kalax.0101s0036, Kalax.0708s0026, Kalax.0050s0108, Kalax.0300s0007, Kalax.0625s0016, Kalax.0214s0015, Kalax.0577s0009, Kalax.0066s0050, Kalax.0518s0004, Kalax.0160s0016, Kalax.0896s0003, Kalax.0149s0016, Kalax.0053s0112, Kalax.0283s0056, Kalax.0020s0047, Kalax.0218s0036, Kalax.0465s0021, Kalax.0166s0036, Kalax.0651s0018, Kalax.0596s0022, Kalax.0229s0050, Kalax.0118s0041, Kalax.1335s0003,
Kalax.0334s0009, Kalax.0251s0016, Kalax.0395s0034, Kalax.0052s0068, Kalax.0121s0021, Kalax.0078s0047, Kalax.0270s0017, Kalax.0289s0035, Kalax.0318s0009, Kalax.0103s0069, Kalax.0186s0006, Kalax.1811s0001, Kalax.0591s0011, Kalax.0085s0010, Kalax.0381s0020, Kalax.0786s0006, Kalax.0862s0013, Kalax.0471s0005, Kalax.1114s0004, Kalax.1231s0001, Kalax.0696s0018, Kalax.0481s0003, Kalax.0021s0005, Kalax.0151s0055, Kalax.1075s0006,
Kalax.0608s0013, Kalax.0045s0064, Kalax.0091s0064, Kalax.1206s0007, Kalax.1356s0001, Kalax.0053s0094, Kalax.0401s0018, Kalax.0205s0063, Kalax.0091s0096, Kalax.0302s0008, Kalax.0798s0011, Kalax.0448s0020, Kalax.0189s0010, Kalax.0962s0002, Kalax.0100s0080, Kalax.0069s0033, Kalax.0104s0046, Kalax.0307s0030, Kalax.0560s0024, Kalax.1261s0010, Kalax.0633s0018, Kalax.0284s0028, Kalax.0477s0006, Kalax.1177s0005, Kalax.0284s0032,
Kalax.0054s0099, Kalax.0197s0035, Kalax.0191s0042, Kalax.0094s0037, Kalax.0280s0031, Kalax.0024s0170, Kalax.0046s0100, Kalax.0142s0013, Kalax.0873s0015, Kalax.0298s0026, Kalax.0050s0005, Kalax.0217s0072, Kalax.0092s0078, Kalax.0387s0052, Kalax.0863s0007, Kalax.0184s0010, Kalax.0239s0003, Kalax.0394s0050, Kalax.0027s0007, Kalax.0012s0202, Kalax.0158s0046, Kalax.1307s0003, Kalax.0038s0082, Kalax.0297s0032, Kalax.0707s0001,
Kalax.0693s0012, Kalax.0268s0022, Kalax.0748s0011, Kalax.0382s0006, Kalax.0793s0006, Kalax.0187s0032, Kalax.0173s0016, Kalax.0164s0005, Kalax.0049s0076, Kalax.0181s0033, Kalax.0009s0026, Kalax.0209s0033, Kalax.0028s0184, Kalax.0069s0073, Kalax.0741s0018, Kalax.0145s0024, Kalax.0012s0241, Kalax.0120s0053, Kalax.0374s0011, Kalax.1454s0003, Kalax.0713s0011, Kalax.0047s0061, Kalax.0725s0005, Kalax.0300s0050, Kalax.0401s0019,
Kalax.0012s0031, Kalax.0977s0009, Kalax.0226s0055, Kalax.0273s0052, Kalax.0614s0025, Kalax.0060s0125, Kalax.0161s0056, Kalax.0087s0026, Kalax.0852s0011, Kalax.0026s0034, Kalax.1215s0003, Kalax.0289s0030, Kalax.0060s0134, Kalax.0018s0037, Kalax.0710s0027, Kalax.0061s0041, Kalax.1963s0002, Kalax.0104s0055, Kalax.0596s0030, Kalax.0019s0144, Kalax.0129s0031, Kalax.0035s0023, Kalax.0020s0021, Kalax.0683s0013, Kalax.0938s0011,
Kalax.0633s0003, Kalax.0255s0049, Kalax.0493s0040, Kalax.0027s0017, Kalax.0229s0034, Kalax.0013s0165, Kalax.0771s0020, Kalax.0056s0105, Kalax.0681s0001, Kalax.0270s0035, Kalax.0162s0050, Kalax.0352s0009, Kalax.0163s0029, Kalax.0571s0013, Kalax.0049s0093, Kalax.0470s0020, Kalax.0198s0048, Kalax.0088s0036, Kalax.0030s0093, Kalax.0012s0076, Kalax.0105s0079, Kalax.1230s0005, Kalax.0015s0186, Kalax.0738s0012, Kalax.0193s0031,
Kalax.0992s0002, Kalax.0026s0160, Kalax.0179s0059, Kalax.0043s0075, Kalax.0147s0072, Kalax.0113s0045, Kalax.1091s0001, Kalax.0588s0027, Kalax.0429s0003, Kalax.0109s0011, Kalax.0001s0051, Kalax.0256s0036, Kalax.0049s0047, Kalax.1403s0003, Kalax.1431s0002, Kalax.0667s0004, Kalax.1159s0002, Kalax.0016s0179, Kalax.0036s0140, Kalax.0183s0050, Kalax.0136s0074, Kalax.0224s0042, Kalax.0214s0019, Kalax.0018s0094, Kalax.0183s0033,
Kalax.0451s0046, Kalax.0127s0040, Kalax.0479s0014, Kalax.0723s0013, Kalax.0871s0002, Kalax.0703s0017, Kalax.1268s0003, Kalax.1139s0006, Kalax.0139s0015, Kalax.0038s0005, Kalax.0020s0158, Kalax.0658s0018, Kalax.0437s0016, Kalax.0803s0012, Kalax.0016s0102, Kalax.0635s0005, Kalax.1157s0005, Kalax.0807s0018, Kalax.1286s0008, Kalax.1116s0013, Kalax.0297s0042, Kalax.0054s0032, Kalax.0104s0089, Kalax.0226s0044, Kalax.0085s0088,
Kalax.0241s0040, Kalax.1115s0006, Kalax.0776s0021, Kalax.0564s0005, Kalax.0006s0285, Kalax.0041s0030, Kalax.0266s0027, Kalax.0241s0033, Kalax.0119s0006, Kalax.0346s0015, Kalax.1256s0004, Kalax.1297s0006, Kalax.0196s0086, Kalax.0237s0047, Kalax.0288s0002, Kalax.0062s0073, Kalax.0270s0031, Kalax.0261s0023, Kalax.0039s0047, Kalax.1093s0004, Kalax.0044s0018, Kalax.0016s0178, Kalax.0152s0090, Kalax.0482s0013, Kalax.0140s0092,
Kalax.0328s0035, Kalax.1039s0001, Kalax.1392s0004, Kalax.0206s0030, Kalax.0267s0032, Kalax.0085s0068, Kalax.0262s0018, Kalax.0548s0018, Kalax.0075s0053, Kalax.1329s0007, Kalax.0082s0082, Kalax.0102s0083, Kalax.1448s0002, Kalax.0305s0016, Kalax.0211s0037, Kalax.0471s0001, Kalax.0024s0078, Kalax.0182s0020, Kalax.0011s0045, Kalax.0245s0005, Kalax.0056s0145, Kalax.0063s0094, Kalax.0015s0009, Kalax.0619s0020, Kalax.0114s0018,
Kalax.0141s0023, Kalax.0426s0019, Kalax.0566s0030, Kalax.0056s0102, Kalax.0306s0017, Kalax.0286s0011, Kalax.0006s0014, Kalax.0354s0038, Kalax.0407s0030, Kalax.0159s0020, Kalax.0100s0089, Kalax.0236s0024, Kalax.0031s0105, Kalax.0530s0022, Kalax.0045s0148, Kalax.0009s0199, Kalax.0414s0026, Kalax.1028s0014, Kalax.0406s0022, Kalax.0038s0152, Kalax.0073s0094, Kalax.0354s0009, Kalax.0012s0097, Kalax.0507s0020, Kalax.0313s0029,
Kalax.0591s0013, Kalax.0690s0013, Kalax.0069s0092, Kalax.1458s0003, Kalax.0690s0004, Kalax.1294s0003, Kalax.0975s0008, Kalax.0601s0026, Kalax.0253s0002, Kalax.0561s0001, Kalax.0768s0009, Kalax.0091s0052, Kalax.0070s0002, Kalax.1413s0006, Kalax.0751s0002, Kalax.0100s0105, Kalax.0236s0023, Kalax.0308s0035, Kalax.0195s0013, Kalax.0327s0012, Kalax.0019s0033, Kalax.0144s0032, Kalax.0696s0022, Kalax.0046s0098, Kalax.0004s0264,
Kalax.1210s0006, Kalax.0206s0051, Kalax.0789s0003, Kalax.0167s0026, Kalax.0006s0259, Kalax.0057s0006, Kalax.0571s0005, Kalax.0009s0122, Kalax.0033s0119, Kalax.0863s0011, Kalax.0008s0030, Kalax.0722s0027, Kalax.0307s0026, Kalax.0117s0010, Kalax.0048s0098, Kalax.1064s0001, Kalax.0063s0127, Kalax.0073s0059, Kalax.0267s0068, Kalax.0537s0022, Kalax.0316s0009, Kalax.0280s0033, Kalax.0234s0057, Kalax.1065s0007, Kalax.0874s0010,
Kalax.0012s0263, Kalax.0483s0030, Kalax.0324s0020, Kalax.0948s0002, Kalax.0654s0018, Kalax.0352s0015, Kalax.0001s0140, Kalax.0502s0026, Kalax.0013s0112, Kalax.0180s0020, Kalax.1060s0003, Kalax.0027s0044, Kalax.1104s0001, Kalax.0081s0037, Kalax.1240s0005, Kalax.0012s0154, Kalax.0003s0291, Kalax.1430s0013, Kalax.0138s0042, Kalax.0025s0104, Kalax.0474s0025, Kalax.0447s0008, Kalax.0135s0060, Kalax.0145s0026, Kalax.0228s0034,
Kalax.0022s0062, Kalax.1469s0003, Kalax.0004s0014, Kalax.0741s0017, Kalax.0983s0002, Kalax.0281s0011, Kalax.0043s0112, Kalax.0079s0031, Kalax.0197s0020, Kalax.1677s0002, Kalax.0551s0018, Kalax.1195s0002, Kalax.0025s0027, Kalax.0740s0006, Kalax.0102s0102, Kalax.0477s0005, Kalax.0156s0009, Kalax.0341s0052, Kalax.0003s0181, Kalax.0490s0002, Kalax.0209s0042, Kalax.0092s0054, Kalax.0052s0062, Kalax.0005s0203, Kalax.0013s0017,
Kalax.0688s0017, Kalax.1096s0010, Kalax.0190s0037, Kalax.0810s0009, Kalax.0006s0284, Kalax.0865s0013, Kalax.0635s0018, Kalax.0062s0060, Kalax.0451s0029, Kalax.0164s0070, Kalax.0347s0017, Kalax.0410s0028, Kalax.0126s0072, Kalax.0042s0077, Kalax.0017s0117, Kalax.0149s0043, Kalax.0059s0072, Kalax.0145s0029, Kalax.0002s0092, Kalax.0637s0007, Kalax.0186s0050, Kalax.0638s0006, Kalax.0228s0005, Kalax.0086s0080, Kalax.0032s0127,
Kalax.0090s0070, Kalax.0541s0017, Kalax.0069s0002, Kalax.1278s0002, Kalax.0462s0041, Kalax.0085s0098, Kalax.0232s0010, Kalax.0014s0025, Kalax.0850s0009, Kalax.0444s0027, Kalax.0070s0083, Kalax.0369s0010, Kalax.0758s0014, Kalax.0055s0115, Kalax.0152s0046, Kalax.0371s0042, Kalax.0044s0094, Kalax.0602s0004, Kalax.0028s0042, Kalax.0001s0076, Kalax.0237s0027, Kalax.0005s0223, Kalax.0053s0100, Kalax.0243s0045, Kalax.0010s0084,
Kalax.1430s0006, Kalax.0297s0001, Kalax.0931s0015, Kalax.0176s0009, Kalax.0065s0056, Kalax.0220s0037, Kalax.1039s0003, Kalax.0134s0030, Kalax.0731s0003, Kalax.0535s0008, Kalax.0139s0032, Kalax.1006s0005, Kalax.0072s0031, Kalax.0622s0030, Kalax.0127s0065, Kalax.0492s0044, Kalax.0016s0201, Kalax.0040s0080, Kalax.0176s0007, Kalax.0608s0029, Kalax.0062s0033, Kalax.0293s0038, Kalax.0222s0014, Kalax.0102s0073, Kalax.0315s0037,
Kalax.0607s0005, Kalax.0280s0044, Kalax.0141s0033, Kalax.0108s0032, Kalax.0218s0042, Kalax.0186s0012, Kalax.0044s0108, Kalax.0167s0014, Kalax.0015s0068, Kalax.0150s0049, Kalax.0004s0180, Kalax.0520s0011, Kalax.0252s0022, Kalax.0739s0018, Kalax.0178s0041, Kalax.0793s0007, Kalax.0073s0095, Kalax.1093s0003, Kalax.1579s0003, Kalax.0012s0113, Kalax.0358s0009, Kalax.0022s0059, Kalax.0237s0015, Kalax.0016s0053, Kalax.0012s0056,
Kalax.0555s0009, Kalax.0043s0041, Kalax.0007s0132, Kalax.0001s0258, Kalax.0010s0053, Kalax.0420s0026, Kalax.0177s0022, Kalax.1733s0001, Kalax.0089s0007, Kalax.0341s0037, Kalax.0604s0004, Kalax.0277s0039, Kalax.0216s0013, Kalax.0211s0044, Kalax.0658s0026, Kalax.0110s0039, Kalax.0332s0026, Kalax.0892s0007, Kalax.0051s0061, Kalax.0039s0070, Kalax.0061s0013, Kalax.1973s0001, Kalax.1393s0003, Kalax.0872s0003, Kalax.0386s0028,
Kalax.0287s0020, Kalax.0156s0013, Kalax.0060s0135, Kalax.0010s0195, Kalax.0210s0072, Kalax.0043s0071, Kalax.0271s0032, Kalax.0046s0088, Kalax.0998s0006, Kalax.0430s0029, Kalax.0028s0029, Kalax.0238s0012, Kalax.0013s0202, Kalax.0118s0058, Kalax.0654s0001, Kalax.0370s0029, Kalax.0255s0024, Kalax.0009s0156, Kalax.1281s0006, Kalax.1166s0004, Kalax.0001s0212, Kalax.0166s0025, Kalax.0016s0111, Kalax.0007s0020, Kalax.0543s0031,
Kalax.0406s0026, Kalax.0040s0087, Kalax.0495s0004, Kalax.0056s0097, Kalax.0400s0029, Kalax.1184s0008, Kalax.0882s0012, Kalax.0017s0072, Kalax.0240s0031, Kalax.0569s0014, Kalax.0366s0045, Kalax.0336s0007, Kalax.0904s0020, Kalax.0653s0019, Kalax.0156s0059, Kalax.0213s0041, Kalax.0013s0172, Kalax.0170s0038, Kalax.0051s0089, Kalax.0003s0292, Kalax.0185s0056, Kalax.0229s0064, Kalax.0256s0030, Kalax.0014s0143, Kalax.0273s0013,
Kalax.1136s0003, Kalax.0003s0186, Kalax.0136s0055, Kalax.0015s0001, Kalax.0632s0001, Kalax.0006s0238, Kalax.0310s0009, Kalax.0003s0277, Kalax.0071s0030, Kalax.1174s0001, Kalax.0089s0032, Kalax.0289s0044, Kalax.0064s0103, Kalax.0148s0050, Kalax.0157s0046, Kalax.0030s0036, Kalax.0705s0013, Kalax.0197s0003, Kalax.1425s0002, Kalax.0649s0005, Kalax.1327s0003, Kalax.0119s0030, Kalax.0540s0015, Kalax.0286s0010, Kalax.0363s0011,
Kalax.0243s0015, Kalax.0179s0046, Kalax.0300s0005, Kalax.0064s0014, Kalax.0560s0012, Kalax.1116s0004, Kalax.1528s0002, Kalax.0086s0024, Kalax.0469s0001, Kalax.0892s0011, Kalax.0052s0008, Kalax.0028s0020, Kalax.0001s0241, Kalax.0179s0028, Kalax.0557s0016, Kalax.0198s0049, Kalax.0118s0003, Kalax.0777s0011, Kalax.0057s0110, Kalax.0130s0095, Kalax.0078s0045, Kalax.0541s0035, Kalax.0004s0016, Kalax.0660s0035, Kalax.0476s0028,
Kalax.0098s0005, Kalax.0285s0048, Kalax.0408s0015, Kalax.0142s0036, Kalax.0196s0046, Kalax.0067s0068, Kalax.0446s0031, Kalax.0519s0020, Kalax.0439s0046, Kalax.0891s0013, Kalax.0089s0049, Kalax.1199s0007, Kalax.0207s0034, Kalax.0200s0038, Kalax.0549s0008, Kalax.0032s0056, Kalax.0073s0039, Kalax.0853s0005, Kalax.0074s0026, Kalax.0383s0022, Kalax.0055s0006, Kalax.0711s0017, Kalax.1418s0003, Kalax.0014s0108, Kalax.0728s0010,
Kalax.0659s0015, Kalax.0351s0031, Kalax.0099s0080, Kalax.0249s0015, Kalax.0385s0040, Kalax.0399s0040, Kalax.0182s0019, Kalax.0009s0164, Kalax.0047s0055, Kalax.1176s0003, Kalax.0336s0028, Kalax.0066s0022, Kalax.0208s0017, Kalax.0002s0312, Kalax.0502s0031, Kalax.0726s0020, Kalax.1033s0002, Kalax.0897s0006, Kalax.0484s0021, Kalax.1150s0013, Kalax.0010s0146, Kalax.0005s0284, Kalax.0747s0014, Kalax.0159s0063, Kalax.0002s0023,
Kalax.0004s0268, Kalax.0108s0067, Kalax.1161s0009, Kalax.0071s0023, Kalax.0039s0162, Kalax.0481s0019, Kalax.0649s0016, Kalax.0345s0047, Kalax.0039s0166, Kalax.0003s0126, Kalax.0832s0012, Kalax.0233s0007, Kalax.0011s0018, Kalax.0061s0058, Kalax.0781s0014, Kalax.1042s0009, Kalax.0027s0154, Kalax.1076s0001, Kalax.0016s0108, Kalax.0043s0059, Kalax.0376s0019, Kalax.0153s0043, Kalax.0608s0036, Kalax.0389s0015, Kalax.0127s0045,
Kalax.0396s0046, Kalax.0884s0004, Kalax.0004s0258, Kalax.0302s0009, Kalax.0256s0051, Kalax.0039s0113, Kalax.0403s0009, Kalax.0376s0017, Kalax.0258s0069, Kalax.0073s0074, Kalax.0256s0026, Kalax.0218s0025, Kalax.0697s0010, Kalax.0191s0024, Kalax.0323s0002, Kalax.0313s0022, Kalax.0303s0008, Kalax.0116s0004, Kalax.0928s0006, Kalax.0685s0008, Kalax.0178s0084, Kalax.0003s0018, Kalax.0711s0007, Kalax.0009s0276, Kalax.0685s0020,
Kalax.0021s0079, Kalax.0309s0037, Kalax.0084s0090, Kalax.0181s0052, Kalax.1232s0001, Kalax.0538s0012, Kalax.1282s0002, Kalax.0444s0035, Kalax.1027s0004, Kalax.0252s0021, Kalax.0003s0211, Kalax.0111s0033, Kalax.0131s0024, Kalax.0077s0082, Kalax.0873s0016, Kalax.0254s0023, Kalax.0031s0097, Kalax.0649s0018, Kalax.0105s0055, Kalax.0476s0037, Kalax.0435s0021, Kalax.0162s0042, Kalax.0111s0034, Kalax.0017s0209, Kalax.0898s0009,
Kalax.0434s0002, Kalax.0059s0029, Kalax.0075s0040, Kalax.0217s0023, Kalax.0081s0060, Kalax.0263s0057, Kalax.0314s0017, Kalax.0294s0001, Kalax.0831s0006, Kalax.0004s0210, Kalax.0022s0086, Kalax.0868s0019, Kalax.0377s0048, Kalax.0008s0068, Kalax.0949s0009, Kalax.0064s0023, Kalax.0959s0007, Kalax.0064s0068, Kalax.0186s0064, Kalax.0503s0023, Kalax.0285s0058, Kalax.0176s0038, Kalax.0014s0191, Kalax.0579s0007, Kalax.0009s0203,
Kalax.0126s0032, Kalax.0973s0011, Kalax.0644s0002, Kalax.0253s0043, Kalax.0236s0022, Kalax.1436s0004, Kalax.0721s0002, Kalax.0095s0053, Kalax.0015s0108, Kalax.0122s0025, Kalax.0499s0015, Kalax.0164s0087, Kalax.0889s0016, Kalax.0897s0008, Kalax.0102s0063, Kalax.0118s0063, Kalax.0418s0037, Kalax.0514s0003, Kalax.1226s0002, Kalax.0176s0035, Kalax.0390s0022, Kalax.0189s0057, Kalax.0044s0128, Kalax.0290s0018, Kalax.0015s0147,
Kalax.0349s0040, Kalax.0064s0055, Kalax.0075s0016, Kalax.0168s0067, Kalax.0102s0103, Kalax.0109s0073, Kalax.0191s0009, Kalax.0072s0008, Kalax.0515s0031, Kalax.1491s0004, Kalax.0113s0009, Kalax.0147s0051, Kalax.0117s0057, Kalax.0181s0032, Kalax.0461s0021, Kalax.0053s0128, Kalax.1392s0002, Kalax.0543s0038, Kalax.0808s0003, Kalax.0109s0057, Kalax.0477s0013, Kalax.0039s0019, Kalax.0791s0002, Kalax.0218s0062, Kalax.0061s0001,
Kalax.0736s0007, Kalax.0530s0020, Kalax.0077s0033, Kalax.0082s0078, Kalax.0310s0046, Kalax.0002s0225, Kalax.0690s0012, Kalax.0079s0067, Kalax.0986s0008, Kalax.0132s0087, Kalax.1468s0001, Kalax.0550s0021, Kalax.0459s0026, Kalax.0517s0013, Kalax.0479s0001, Kalax.0643s0011, Kalax.0151s0057, Kalax.0720s0006, Kalax.0025s0042, Kalax.0843s0009, Kalax.0190s0053, Kalax.0223s0018, Kalax.0016s0106, Kalax.0001s0062, Kalax.0112s0035,
Kalax.0695s0010, Kalax.0062s0076, Kalax.0659s0014, Kalax.0300s0019, Kalax.0052s0112, Kalax.0241s0055, Kalax.0529s0001, Kalax.1448s0001, Kalax.0013s0018, Kalax.0302s0051, Kalax.0813s0002, Kalax.1175s0003, Kalax.0152s0011, Kalax.0208s0026, Kalax.0091s0089, Kalax.0566s0025, Kalax.0273s0011, Kalax.0010s0252, Kalax.1086s0007, Kalax.0292s0025, Kalax.0135s0090, Kalax.0034s0070, Kalax.0195s0028, Kalax.0202s0001, Kalax.0060s0040,
Kalax.0095s0078, Kalax.0130s0013, Kalax.0154s0034, Kalax.0444s0008, Kalax.1572s0001, Kalax.0707s0019, Kalax.0733s0008, Kalax.0011s0058, Kalax.0106s0077, Kalax.0590s0006, Kalax.0147s0068, Kalax.0465s0016, Kalax.1627s0004, Kalax.0123s0047, Kalax.0061s0137, Kalax.0091s0082, Kalax.1518s0004, Kalax.0409s0027, Kalax.1012s0010, Kalax.0227s0047, Kalax.1598s0002, Kalax.0131s0003, Kalax.0064s0025, Kalax.0782s0013, Kalax.0179s0009,
Kalax.0051s0009, Kalax.0050s0117, Kalax.0200s0005, Kalax.0099s0078, Kalax.0073s0055, Kalax.0188s0050, Kalax.0197s0025, Kalax.0024s0098, Kalax.0022s0188, Kalax.0002s0169, Kalax.0138s0019, Kalax.0485s0027, Kalax.0086s0049, Kalax.0401s0011, Kalax.0015s0051, Kalax.0332s0008, Kalax.0023s0178, Kalax.1326s0002, Kalax.0211s0029, Kalax.0144s0063, Kalax.0192s0038, Kalax.0012s0025, Kalax.0037s0058, Kalax.0177s0019, Kalax.1081s0014,
Kalax.0596s0032, Kalax.0407s0033, Kalax.0773s0025, Kalax.0092s0003, Kalax.0097s0069, Kalax.0020s0137, Kalax.0037s0030, Kalax.0196s0071, Kalax.0102s0072, Kalax.0011s0040, Kalax.0371s0041, Kalax.0357s0007, Kalax.0240s0002, Kalax.0008s0118, Kalax.0336s0035, Kalax.0519s0018, Kalax.0017s0009, Kalax.0521s0007, Kalax.0711s0003, Kalax.0111s0015, Kalax.0052s0128, Kalax.0850s0001, Kalax.0847s0020, Kalax.0146s0006, Kalax.0103s0061,
Kalax.0022s0160, Kalax.0632s0026, Kalax.0066s0091, Kalax.0202s0013, Kalax.0110s0091, Kalax.0053s0047, Kalax.0087s0027, Kalax.0044s0054, Kalax.0242s0010, Kalax.0122s0029, Kalax.0304s0044, Kalax.0002s0203, Kalax.0113s0005, Kalax.0991s0005, Kalax.0361s0014, Kalax.0227s0010, Kalax.0462s0008, Kalax.0202s0005, Kalax.0400s0008, Kalax.1508s0001, Kalax.0103s0022, Kalax.0925s0006, Kalax.0008s0192, Kalax.0091s0021, Kalax.0873s0010,
Kalax.2035s0002, Kalax.0109s0052, Kalax.0727s0002, Kalax.0757s0002, Kalax.1181s0004, Kalax.0022s0071, Kalax.1591s0002, Kalax.0161s0050, Kalax.0044s0036, Kalax.0179s0048, Kalax.0932s0005, Kalax.0758s0018, Kalax.1255s0012, Kalax.0439s0036, Kalax.0004s0057, Kalax.0025s0005, Kalax.0603s0001, Kalax.0383s0004, Kalax.0372s0024, Kalax.0444s0026, Kalax.0221s0020, Kalax.0543s0011, Kalax.0005s0019, Kalax.0309s0006, Kalax.1006s0004,
Kalax.0085s0011, Kalax.0091s0013, Kalax.0033s0056, Kalax.0311s0044, Kalax.0184s0028, Kalax.0034s0108, Kalax.0801s0007, Kalax.0271s0039, Kalax.0546s0009, Kalax.0238s0066, Kalax.0056s0087, Kalax.0242s0006, Kalax.0146s0048, Kalax.0601s0014, Kalax.0610s0008, Kalax.0122s0052, Kalax.0001s0173, Kalax.0866s0001, Kalax.0225s0071, Kalax.0173s0029, Kalax.0007s0207, Kalax.0118s0062, Kalax.0747s0013, Kalax.0096s0068, Kalax.0677s0020,
Kalax.1399s0006, Kalax.0164s0003, Kalax.0762s0014, Kalax.0370s0009, Kalax.0352s0035, Kalax.0639s0006, Kalax.0167s0038, Kalax.0052s0079, Kalax.0031s0117, Kalax.0011s0002, Kalax.0151s0052, Kalax.0446s0023, Kalax.0088s0088, Kalax.0031s0145, Kalax.0115s0093, Kalax.0919s0002, Kalax.0571s0018, Kalax.0063s0081, Kalax.0284s0047, Kalax.0564s0004, Kalax.0128s0074, Kalax.0013s0101, Kalax.0027s0024, Kalax.0024s0133, Kalax.0005s0303,
Kalax.0306s0030, Kalax.0008s0213, Kalax.0342s0007, Kalax.0363s0031, Kalax.0058s0031, Kalax.0280s0049, Kalax.0004s0284, Kalax.0163s0037, Kalax.0300s0032, Kalax.0366s0025, Kalax.0328s0042, Kalax.0014s0070, Kalax.0638s0002, Kalax.0655s0017, Kalax.0441s0020, Kalax.0791s0016, Kalax.0002s0055, Kalax.0810s0025, Kalax.1093s0012, Kalax.1373s0004, Kalax.0004s0112, Kalax.0014s0136, Kalax.0057s0039, Kalax.0104s0036, Kalax.0333s0021,
Kalax.0198s0003, Kalax.0712s0009, Kalax.0096s0009, Kalax.0104s0024, Kalax.1263s0004, Kalax.0175s0012, Kalax.0347s0036, Kalax.0182s0045, Kalax.0703s0012, Kalax.1718s0002, Kalax.0304s0024, Kalax.0007s0193, Kalax.0509s0030, Kalax.0050s0045, Kalax.0468s0032, Kalax.0266s0007, Kalax.0039s0093, Kalax.0398s0025, Kalax.0329s0009, Kalax.0026s0150, Kalax.0199s0009, Kalax.0465s0002, Kalax.0012s0091, Kalax.0299s0024, Kalax.0432s0006,
Kalax.0203s0040, Kalax.0051s0090, Kalax.0088s0089, Kalax.0009s0065, Kalax.0807s0012, Kalax.0028s0059, Kalax.0007s0158, Kalax.0554s0005, Kalax.0210s0018, Kalax.0060s0006, Kalax.0516s0007, Kalax.0791s0014, Kalax.0036s0079, Kalax.0067s0075, Kalax.0183s0030, Kalax.0220s0033, Kalax.0986s0004, Kalax.0741s0022, Kalax.0024s0164, Kalax.0268s0017, Kalax.0568s0029, Kalax.0617s0020, Kalax.0442s0010, Kalax.0055s0116, Kalax.0446s0028,
Kalax.0012s0217, Kalax.0763s0002, Kalax.0003s0215, Kalax.1644s0002, Kalax.0767s0015, Kalax.0001s0221, Kalax.0014s0123, Kalax.1633s0001, Kalax.0373s0006, Kalax.0036s0016, Kalax.0018s0101, Kalax.0323s0004, Kalax.0311s0052, Kalax.0656s0004, Kalax.0192s0018, Kalax.0081s0048, Kalax.0390s0014, Kalax.0053s0024, Kalax.0464s0040, Kalax.0144s0052, Kalax.0104s0090, Kalax.0002s0333, Kalax.0224s0015, Kalax.0341s0044, Kalax.0714s0006,
Kalax.0070s0046, Kalax.0109s0063, Kalax.0200s0036, Kalax.0117s0056, Kalax.0561s0014, Kalax.0043s0051, Kalax.0127s0013, Kalax.0136s0067, Kalax.0751s0015, Kalax.0686s0006, Kalax.0190s0004, Kalax.0057s0002, Kalax.0101s0007, Kalax.0279s0010, Kalax.0253s0005, Kalax.0572s0019, Kalax.0016s0081, Kalax.0203s0025, Kalax.0275s0022, Kalax.0151s0035, Kalax.0707s0003, Kalax.0034s0028, Kalax.0355s0030, Kalax.0247s0027, Kalax.0019s0078,
Kalax.0907s0014, Kalax.0688s0010, Kalax.1317s0004, Kalax.0415s0031, Kalax.1103s0004, Kalax.0580s0006, Kalax.0186s0005, Kalax.0545s0021, Kalax.0064s0071, Kalax.0002s0131, Kalax.0084s0071, Kalax.0178s0058, Kalax.0156s0047, Kalax.1209s0009, Kalax.0104s0050, Kalax.0107s0074, Kalax.0185s0044, Kalax.0036s0026, Kalax.0055s0069, Kalax.0254s0026, Kalax.0061s0127, Kalax.0280s0045, Kalax.0200s0004, Kalax.0025s0079, Kalax.0649s0019,
Kalax.0006s0122, Kalax.0931s0008, Kalax.0008s0117, Kalax.0708s0009, Kalax.0518s0005, Kalax.0071s0050, Kalax.0904s0019, Kalax.1142s0015, Kalax.0309s0004, Kalax.0086s0087, Kalax.0045s0011, Kalax.0362s0003, Kalax.0072s0073, Kalax.0387s0045, Kalax.0155s0009, Kalax.0075s0042, Kalax.1282s0001, Kalax.0430s0012, Kalax.0647s0017, Kalax.0036s0162, Kalax.0100s0032, Kalax.1026s0007, Kalax.0062s0048, Kalax.0502s0020, Kalax.0002s0118,
Kalax.0493s0055, Kalax.0266s0020, Kalax.0072s0018, Kalax.0060s0106, Kalax.0039s0014, Kalax.0034s0056, Kalax.0045s0054, Kalax.0066s0036, Kalax.0970s0003, Kalax.0093s0038, Kalax.0742s0005, Kalax.0449s0013, Kalax.0210s0015, Kalax.0551s0007, Kalax.0072s0051, Kalax.0264s0002, Kalax.0101s0050
